Polypeptide chain elongation in Streptomonospora alba

Class: Protein biosynthesis. Proteins placed by automatic annotation (unreviewed entries).

Other members. Genes: efp (LP52_11975, A0A0C2G5V1)
